Organism: Hordeum vulgare
Source: MapMan bin assignment (PLAZA 5.0)

Genes assigned to this bin (1):
- Horvu_MOREX_5H01G646600

MapMan bin: Cellular respiration > oxidative phosphorylation > cytochrome c reductase complex > component QCR7
Identifier: 2.4.3.6
Parent bin: Cellular respiration > oxidative phosphorylation > cytochrome c reductase complex
